Aromatic amino acid biosynthesis in Caldanaerobacter subterraneus sub tengcongensis MB4

Genome GCF_000007085.1 (Clostridia); 17 of 23 orthologous groups present.

- AroGA, 3-deoxy-D-arabino-heptulosonate 7-phosphate (DAHP) synthase (COG2876; EC 2.5.1.54): TTE_RS04890 (WP_011025383.1, 338 aa), TTE_RS07510 (WP_011025813.1, 260 aa)
- AroB, 3-dehydroquinate synthetase (COG0337; EC 4.2.3.4): TTE_RS04880 (WP_011025381.1, 356 aa)
- AroQ, 3-dehydroquinate dehydratase (COG0757; EC 4.2.1.10): TTE_RS06090 (WP_011025594.1, 148 aa)
- AroE, Shikimate 5-dehydrogenase (COG0169; EC 1.1.1.25): TTE_RS06000 (WP_009610692.1, 280 aa)
- AroK, Shikimate kinase (COG0703; EC 2.7.1.71): TTE_RS06070 (WP_011025591.1, 171 aa)
- AroA, 5-enolpyruvylshikimate-3-phosphate synthase (COG0128; EC 2.5.1.19): TTE_RS04900 (WP_011025385.1, 423 aa)
- AroC, Chorismate synthase (COG0082; EC 4.2.3.5): TTE_RS08190 (WP_011025915.1, 350 aa)
- AroH, Chorismate mutase AroH (COG4401; EC 5.4.99.5): TTE_RS06435 (WP_235619564.1, 100 aa)
- PheA2, Prephenate dehydratase (COG0077; EC 4.2.1.51): TTE_RS04885 (WP_041587135.1, 277 aa)
- TyrA, Prephenate dehydrogenase (COG0287; EC 1.3.1.12): TTE_RS04895 (WP_011025384.1, 281 aa)
- TrpE, Anthranilate/para-aminobenzoate synthases component I (COG0147): TTE_RS07545 (WP_011025820.1, 476 aa)
- PabA, Anthranilate/para-aminobenzoate synthase component II (glutamine amidotransferase) (COG0512): TTE_RS07540 (WP_041587168.1, 188 aa)
- TrpD, Anthranilate phosphoribosyltransferase glycosyltransferase domain (COG0547; EC 2.4.2.18): TTE_RS07535 (WP_011025818.1, 339 aa)
- TrpF, Phosphoribosylanthranilate isomerase (COG0135; EC 5.3.1.24): TTE_RS07525 (WP_011025816.1, 203 aa)
- TrpC, Indole-3-glycerol phosphate synthase (COG0134; EC 4.1.1.48): TTE_RS07530 (WP_011025817.1, 256 aa)
- TrpA, Tryptophan synthase alpha chain (COG0159; EC 4.2.1.20): TTE_RS07515 (WP_011025814.1, 262 aa)
- TrpB, Tryptophan synthase beta chain (COG0133; EC 4.2.1.20): TTE_RS07520 (WP_011025815.1, 391 aa)
Not found in this genome: AroG1 (COG0722), AroG2 (COG3200), AroD (COG0710), AroK2 (COG1685), PheA (COG1605), TrpB2 (COG1350)
